Cell wall organisation > cell wall proteins > hydroxyproline-rich glycoprotein activities > extensin activities > LRR-domain extensin
Olea europaea, MapMan bin assignment (PLAZA 5.0)

Identifier: 21.4.1.3.2
Parent bin: Cell wall organisation > cell wall proteins > hydroxyproline-rich glycoprotein activities > extensin activities

Genes assigned to this bin (9):
Oeu000269.1, Oeu000953.1, Oeu008864.1, Oeu018268.3, Oeu021236.1, Oeu035507.1, Oeu045168.1, Oeu053308.1, Oeu057668.1
